A KEGG organism pathway
Organism: Rickettsia philipii (Prokaryotes > Bacteria > Alphaproteobacteria > Rickettsia)
Derived from the reference map by orthology, which does not show that the pathway is active here.

Reactions
L-Selenomethionine => Selenomethionyl-tRNA(Met). ATP + L-Selenomethionine + tRNA(Met) <=> AMP + Diphosphate + Selenomethionyl-tRNA(Met) (R04773, EC 6.1.1.10). Catalysed by methionyl-tRNA synthetase: RSA_05830.
Selenite => Hydrogen selenide. Hydrogen selenide + 3 NADP+ + 3 H2O <=> Selenite + 3 NADPH + 5 H+ (R03596, EC 1.8.1.9). Catalysed by thioredoxin reductase (NADPH): RSA_03430, RSA_03550.
Methylselenic acid => Methaneselenol. 2 NADPH + 2 H+ + Methylselenic acid <=> 2 NADP+ + 2 H2O + Methaneselenol (R09372, EC 1.8.1.9). Catalysed by thioredoxin reductase (NADPH): RSA_03430, RSA_03550.

This pathway is Selenocompound metabolism - Rickettsia philipii.
KEGG pathway rph00450
Class: Metabolism > Metabolism of other amino acids
